Organism: Volvox carteri
Source: VcarteriCyc enzyme list, placed on PMN pathways by enzyme name (computationally predicted pathway/genome database)

Reactions in order:
1. S-adenosyl-L-methionine + an L-histidine-[translation elongation factor 2] => a 2-[(3S)-3-amino-3-carboxypropyl]-L-histidine-[translation elongation factor 2] + S-methyl-5'-thioadenosine + H+ (EC 2.5.1.108)
   enzyme: 2-(3-amino-3-carboxypropyl)histidine synthase, encoded by Vocar.0008s0065, Vocar.0053s0065
2. 4 S-adenosyl-L-methionine + a 2-[(3S)-3-amino-3-carboxypropyl]-L-histidine-[translation elongation factor 2] => a diphthine methyl ester-[translation elongation factor 2] + 4 S-adenosyl-L-homocysteine + 3 H+ (EC 2.1.1.314)
   enzyme: diphthine synthase, encoded by Vocar.0003s0428
3. a diphthine methyl ester-[translation elongation factor 2] + H2O => a diphthine-[translation elongation factor 2] + methanol + H+ (EC 3.1.1.97)
   enzyme: methylated diphthine methylhydrolase, encoded by Vocar.0014s0125
4. a diphthine-[translation elongation factor 2] + ammonium + ATP => H+ + a diphthamide-[translation elongation factor 2] + AMP + diphosphate (EC 6.3.1.14)
   no enzyme is linked to this step in the database

Genes (4): Vocar.0008s0065, Vocar.0053s0065, Vocar.0003s0428, Vocar.0014s0125

This is the pathway diphthamide biosynthesis II (eukaryotes)

Identifier: PWY-7546
Pathway class: Diphthamide Biosynthesis
Evidence in the reference record: computational
